Organism: Pseudonocardia hydrocarbonoxydans. Proteins placed by automatic annotation (unreviewed entries).

Member: diacylglycerol O-acyltransferase (EC 2.3.1.20). Genes: PHY01_07400 (A0A4Y3WHN6), PHY01_23700 (A0A4Y3WM91), PHY01_41960 (A0A4Y3WSS9), PHY01_39230 (A0A4Y3WU78)
  an acyl-CoA + a 1,2-diacyl-sn-glycerol = a triacyl-sn-glycerol + CoA [RHEA:10868]

Pathway: triacylglycerol biosynthesis (glycerolipid metabolism) in Pseudonocardia hydrocarbonoxydans.
